L-lysine biosynthesis via AAA pathway in Falsihalocynthiibacter arcticus

Class: Amino-acid biosynthesis. Proteins placed by automatic annotation (unreviewed entries).

Sub-pathway: L-lysine from L-alpha-aminoadipate (fungal route)
Step 3 of 3: saccharopine dehydrogenase (NAD(+), L-lysine-forming) (EC 1.5.1.7). Genes: RC74_05215 (A0A126UXZ4)
  L-saccharopine + NAD(+) + H2O = L-lysine + 2-oxoglutarate + NADH + H(+) [RHEA:12440]
